# DNA replication - Candidatus Competibacteraceae bacterium Lyne_18-Q3-R50-59_BATAC.383_cln
KEGG pathway cbly03030
Organism: Candidatus Competibacteraceae bacterium Lyne_18-Q3-R50-59_BATAC.383_cln (Prokaryotes > Bacteria > other Gammaproteobacteria > unclassified Gammaproteobacteria)
Projected from a reference pathway through KEGG orthologs, so not all of it need apply to this organism.
Only part of this genome's gene assignments is listed here.
Class: Genetic Information Processing > Replication and repair

A complex network of interacting proteins and enzymes is required for DNA replication. Generally, DNA replication follows a multistep enzymatic pathway. At the DNA replication fork, a DNA helicase (DnaB or MCM complex) precedes the DNA synthetic machinery and unwinds the duplex parental DNA in cooperation with the SSB or RPA. On the leading strand, replication occurs continuously in a 5 to 3 direction, whereas on the lagging strand, DNA replication occurs discontinuously by synthesis and joining of short Okazaki fragments. In prokaryotes, the leading strand replication apparatus consists of a DNA polymerase (pol III core), a sliding clamp (beta), and a clamp loader (gamma delta complex). The DNA primase (DnaG) is needed to form RNA primers. Normally, during replication of the lagging-strand DNA template, an RNA primer is removed either by an RNase H or by the 5 to 3 exonuclease activity of DNA pol I, and the DNA ligase joins the Okazaki fragments. In eukaryotes, three DNA polymerases (alpha, delta, and epsilon) have been identified. DNA primase forms a permanent complex with DNA polymerase alpha. PCNA and RFC function as a clamp and a clamp loader. FEN 1 and RNase H1 remove the RNA from the Okazaki fragments and DNA ligase I joins the DNA.

## Genes
- ligA (IPM89_13580): DNA ligase (NAD+) [K01972; EC 6.5.1.2]
- dnaB (IPM89_05425): replicative DNA helicase [K02314; EC 5.6.2.3]
- IPM89_11515: DNA primase [K02316; EC 2.7.7.101]
- polA (IPM89_04125): DNA polymerase I [K02335; EC 2.7.7.7]
- dnaE (IPM89_07030): DNA polymerase III subunit alpha [K02337; EC 2.7.7.7]
- dnaN (IPM89_13815): DNA polymerase III subunit beta [K02338; EC 2.7.7.7]
- dnaQ (IPM89_10285): DNA polymerase III subunit epsilon [K02342; EC 2.7.7.7]
- IPM89_11650: PAS domain-containing protein [K02342; EC 2.7.7.7]
- dnaX (IPM89_16025): DNA polymerase III subunit gamma/tau [K02343; EC 2.7.7.7]
- ssb (IPM89_12040): single-strand DNA-binding protein [K03111]
- rnhA (IPM89_10280): ribonuclease HI [K03469; EC 3.1.26.4]
- rnhB (IPM89_07035): ribonuclease HII [K03470; EC 3.1.26.4]
